MapMan bin: Vesicle trafficking > target membrane tethering > DSL1 (Depends-on-SLY1) complex
Species: Arabidopsis thaliana
Database: MapMan bin assignment (Mercator4 X4, Ensembl Plants 39)
Identifier: 22.7.5
Parent bin: Vesicle trafficking > target membrane tethering
Child terms with annotated genes: Vesicle trafficking > target membrane tethering > DSL1 (Depends-on-SLY1) complex > MAG2 component (2); Vesicle trafficking > target membrane tethering > DSL1 (Depends-on-SLY1) complex > MIP1 component (1); Vesicle trafficking > target membrane tethering > DSL1 (Depends-on-SLY1) complex > MIP2 component (1); Vesicle trafficking > target membrane tethering > DSL1 (Depends-on-SLY1) complex > MIP3 component (1)

Vesicle trafficking > target membrane tethering > DSL1 (Depends-on-SLY1) complex > MAG2 component (2):
- AT1G08400 (RINT-1 / TIP-1 family)
- MAG2 (RINT-1 / TIP-1 family)

Vesicle trafficking > target membrane tethering > DSL1 (Depends-on-SLY1) complex > MIP1 component (1):
- ATZW10 (centromere/kinetochore protein, putative (ZW10))

Vesicle trafficking > target membrane tethering > DSL1 (Depends-on-SLY1) complex > MIP2 component (1):
- AT5G24350 (neuroblastoma-amplified sequence protein)

Vesicle trafficking > target membrane tethering > DSL1 (Depends-on-SLY1) complex > MIP3 component (1):
- AT2G42700 (vesicle docking protein)
